MapMan bin: Protein translocation > peroxisome > importomer translocation system > receptor export system > Pex1-Pex6 subcomplex > component Pex1
Species: Quercus lobata
Database: MapMan bin assignment (PLAZA 5.0)
Identifier: 23.4.1.5.1.1
Parent bin: Protein translocation > peroxisome > importomer translocation system > receptor export system > Pex1-Pex6 subcomplex

Genes assigned to this bin (1):
- QL11p017850
